Organism: Methylocella silvestris BL2. Proteins placed by automatic annotation (unreviewed entries).

Sub-pathway: XMP from IMP
Step 1 of 1: IMP dehydrogenase (EC 1.1.1.205). Genes: guaB (Msil_1328, B8ERA9)
  IMP + NAD(+) + H2O = XMP + NADH + H(+) [RHEA:11708]

Pathway: XMP biosynthesis via de novo pathway (purine metabolism) in Methylocella silvestris BL2.
